Coenzyme A biosynthesis in Streptomyces zagrosensis

Class: Cofactor biosynthesis. Proteins placed by automatic annotation (unreviewed entries).

Sub-pathway: CoA from (R)-pantothenate
Step 1 of 5: pantothenate kinase (EC 2.7.1.33). Genes: coaX (FHS42_006499, A0A7W9V1N9), coaA (FHS42_006683, A0A7W9V245)
  (R)-pantothenate + ATP = (R)-4'-phosphopantothenate + ADP + H(+) [RHEA:16373]
Step 3 of 5: phosphopantothenoylcysteine decarboxylase (EC 4.1.1.36); phosphopantothenate--cysteine ligase (CTP) (EC 6.3.2.5). Genes: coaBC (FHS42_002644, A0A7W9UYE6)
  N-[(R)-4-phosphopantothenoyl]-L-cysteine + H(+) = (R)-4'-phosphopantetheine + CO2 [RHEA:16793]
  (R)-4'-phosphopantothenate + L-cysteine + CTP = N-[(R)-4-phosphopantothenoyl]-L-cysteine + CMP + diphosphate + H(+) [RHEA:19397]
Step 4 of 5: pantetheine-phosphate adenylyltransferase (EC 2.7.7.3). Genes: coaD (FHS42_003042, A0A7W9UYI2)
  (R)-4'-phosphopantetheine + ATP + H(+) = 3'-dephospho-CoA + diphosphate [RHEA:19801]
Step 5 of 5: dephospho-CoA kinase (EC 2.7.1.24). Genes: coaE (FHS42_000603, A0A7W9UW70)
  3'-dephospho-CoA + ATP = ADP + CoA + H(+) [RHEA:18245]
